CTP biosynthesis via de novo pathway in Cnemophilus loriae

Class: Pyrimidine metabolism. Proteins placed by automatic annotation (unreviewed entries).

Sub-pathway: CTP from UDP
Step 2 of 2: CTP synthase (glutamine hydrolyzing) (EC 6.3.4.2). Genes: Ctps2 (CNELOR_R06469, A0A7K8B228), Ctps1 (CNELOR_R12357, A0A7K8B645)
  UTP + L-glutamine + ATP + H2O = CTP + L-glutamate + ADP + phosphate + 2 H(+) [RHEA:26426]
